Organism: Acidimicrobium ferrooxidans DSM 10331. Proteins placed by automatic annotation (unreviewed entries).

Sub-pathway: glycine from L-serine
Step 1 of 1: glycine hydroxymethyltransferase (EC 2.1.2.1). Genes: glyA (Afer_1805, C7M171)
  (6R)-5,10-methylene-5,6,7,8-tetrahydrofolate + glycine + H2O = (6S)-5,6,7,8-tetrahydrofolate + L-serine [RHEA:15481]

Pathway: glycine biosynthesis (amino-acid biosynthesis) in Acidimicrobium ferrooxidans DSM 10331.
